Organism: Thiocapsa bogorovii BBS, genome GCF_021228795.1 (Gammaproteobacteria); 8 of 9 orthologous groups of one pathway present.

- UbiC, Chorismate lyase (COG3161; EC 4.1.3.40): LT988_RS13515 (WP_232410585.1, 203 aa)
  chorismate = 4-hydroxybenzoate + pyruvate
- UbiA, 4-hydroxybenzoate polyprenyltransferase (COG0382; EC 2.5.1.39): LT988_RS09010 (WP_232409831.1, 302 aa), LT988_RS20270 (WP_232407311.1, 303 aa)
  an all-trans-polyprenyl diphosphate + 4-hydroxybenzoate = a 4-hydroxy-3-(all-trans-polyprenyl)benzoate + diphosphate
- UbiD, 3-polyprenyl-4-hydroxybenzoate decarboxylase catalytic subunit (COG0043; EC 4.1.1.98): LT988_RS19285 (WP_232407132.1, 505 aa)
  a 4-hydroxy-3-(all-trans-polyprenyl)benzoate + H(+) = a 2-(all-trans-polyprenyl)phenol + CO2
- UbiX, 3-polyprenyl-4-hydroxybenzoate decarboxylase partner subunit (COG0163; EC 2.5.1.129): LT988_RS19195 (WP_232407115.1, 207 aa)
  dimethylallyl phosphate + FMNH2 = prenylated FMNH2 + phosphate
- UbiH, 2-polyprenyl-6-methoxyphenol hydroxylase (COG0654; EC 1.14.13.240): LT988_RS14090 (WP_232406198.1, 420 aa), LT988_RS14095 (WP_232406199.1, 412 aa)
  a 2-(all-trans-polyprenyl)phenol + NADPH + O2 + H(+) = a 3-(all-trans-polyprenyl)benzene-1,2-diol + NADP(+) + H2O
- AarF, Probable protein kinase of UbiI (COG0661): LT988_RS11070 (WP_232410185.1, 444 aa), LT988_RS14770 (WP_232406321.1, 553 aa)
- UbiG, 2-polyprenyl-6-hydroxyphenol methylase (COG2227; EC 2.1.1.222): LT988_RS01415 (WP_232408496.1, 239 aa), LT988_RS03315 (WP_232408827.1, 370 aa), LT988_RS03320 (WP_232408828.1, 393 aa), LT988_RS03325 (WP_232408829.1, 408 aa), LT988_RS07480 (WP_232409561.1, 198 aa), LT988_RS08975 (WP_232409825.1, 233 aa), LT988_RS14510 (WP_232406274.1, 243 aa), LT988_RS14805 (WP_232406328.1, 367 aa), LT988_RS16000 (WP_232406537.1, 703 aa), LT988_RS22450 (WP_232407733.1, 248 aa)
  a 3-(all-trans-polyprenyl)benzene-1,2-diol + S-adenosyl-L-methionine = a 2-methoxy-6-(all-trans-polyprenyl)phenol + S-adenosyl-L-homocysteine + H(+)
- COQ7, Demethoxyubiquinone hydroxylase (COG2941; EC 1.14.99.60): LT988_RS14175 (WP_232406212.1, 214 aa)
  a 5-methoxy-2-methyl-3-(all-trans-polyprenyl)benzene-1,4-diol + AH2 + O2 = a 3-demethylubiquinol + A + H2O
Not found in this genome: COQ4 (COG5031)

Pathway or system: Ubiquinone biosynthesis.
